Estrogen biosynthesis in Ailuropoda melanoleuca

Class: Steroid biosynthesis. Proteins placed by automatic annotation (unreviewed entries).

Member: 17beta-estradiol 17-dehydrogenase (EC 1.1.1.62). Genes: HSD17B1 (G1LIW7)
  17beta-estradiol + NADP(+) = estrone + NADPH + H(+) [RHEA:24616]
  17beta-estradiol + NAD(+) = estrone + NADH + H(+) [RHEA:24612]
